Transport, Outer Membrane Porin in Gloeobacter kilaueensis JS1
Subsystem of EMBL GEMs Gloeobacter kilaueensis JS1, a genome-scale metabolic model of Gloeobacter kilaueensis JS1. It holds 68 reactions and 2 genes.
The model file names no subsystems; reactions are grouped by the subsystem or pathway that their identifiers have in BiGG, VMH, KEGG or MetaCyc, so a group may be only a fragment of its pathway.

1. D Glycerate 2 phosphate transport via diffusion extracellular to periplasm
   D-Glycerate 2-phosphate [extracellular space] <-> D-Glycerate 2-phosphate [periplasm]
   Genes: WP_023174675.1

2. 3 Phospho D glycerate transport via diffusion extracellular to periplasm
   3-Phospho-D-glycerate [extracellular space] <-> 3-Phospho-D-glycerate [periplasm]
   Genes: WP_023174675.1

3. 5-Dehydro-D-gluconate transport via diffusion (extracellular to periplasm)
   5-Dehydro-D-gluconate [extracellular space] <-> 5-Dehydro-D-gluconate [periplasm]

4. Cisaconitat transport via diffusion extracellular to periplasm
   Cis-Aconitate [extracellular space] <-> Cis-Aconitate [periplasm]
   Genes: WP_023174675.1

5. Acetate transport via diffusion (extracellular to periplasm)
   Acetate [extracellular space] <-> Acetate [periplasm]
   Genes: WP_023173615.1

6. L-aspartate transport via diffusion (extracellular to periplasm)
   L-Aspartate [extracellular space] <-> L-Aspartate [periplasm]

7. Butanesulfonate transport via diffusion (extracellular to periplasm)
   Butanesulfonate [extracellular space] <-> Butanesulfonate [periplasm]
   Genes: WP_023173615.1

8. Butyrate transport via diffusion (extracellular to periplasm)
   Butyrate (n-C4:0) [extracellular space] <-> Butyrate (n-C4:0) [periplasm]
   Genes: WP_023173615.1

9. Calcium (Ca+2) transport via diffusion (extracellular to periplasm), EC 3.6.3.8
   Calcium [extracellular space] <-> Calcium [periplasm]
   Genes: WP_023173615.1

10. L-Cysteinylglycine transport via diffusion (extracellular to periplasm)
   Cys-Gly [extracellular space] <-> Cys-Gly [periplasm]

11. Cellobiose transport transport via diffusion extracellular to periplasm
   Cellobiose [extracellular space] <-> Cellobiose [periplasm]
   Genes: WP_023174675.1

12. Cellobiose transport via permease
   Cellobiose [periplasm] -> Cellobiose [cytosol]

13. Chloride (Cl-1) transport via diffusion (extracellular to periplasm)
   Chloride [extracellular space] <-> Chloride [periplasm]
   Genes: WP_023173615.1

14. CO2 transport via diffusion (extracellular to periplasm)
   CO2 [extracellular space] <-> CO2 [periplasm]
   Genes: WP_023173615.1

15. Cobalt (Co+2) transport via diffusion (extracellular to periplasm)
   Co2+ [extracellular space] <-> Co2+ [periplasm]
   Genes: WP_023173615.1

16. Copper (Cu+2) transport via diffusion (extracellular to periplasm)
   Cu2+ [extracellular space] <-> Cu2+ [periplasm]
   Genes: WP_023173615.1

17. Copper (Cu+1) transport via diffusion (extracellular to periplasm)
   Cu+ [extracellular space] <-> Cu+ [periplasm]
   Genes: WP_023173615.1

18. D-Alanine transport via diffusion (extracellular to periplasm)
   D-Alanine [extracellular space] <-> D-Alanine [periplasm]

19. D-arabinose transport via diffusion (extracellular to periplasm)
   D Arabinose [extracellular space] <-> D Arabinose [periplasm]
   Genes: WP_023174675.1

20. Decanoate transport via diffusion (extracellular to periplasm)
   Decanoate (n-C10:0) [extracellular space] <-> Decanoate (n-C10:0) [periplasm]

21. Deoxyribose transport via diffusion extracellular to periplasm
   Deoxyribose [extracellular space] <-> Deoxyribose [periplasm]
   Genes: WP_023174675.1

22. D-serine transport via diffusion (extracellular to periplasm)
   D-Serine [extracellular space] <-> D-Serine [periplasm]

23. Ethanesulfonate transport via diffusion (extracellular to periplasm)
   Ethanesulfonate [extracellular space] <-> Ethanesulfonate [periplasm]
   Genes: WP_023173615.1

24. Ethanol transport via diffusion (extracellular to periplasm)
   Ethanol [extracellular space] <-> Ethanol [periplasm]
   Genes: WP_023173615.1

25. Iron (II) transport via diffusion (extracellular to periplasm)
   Fe2+ [extracellular space] <-> Fe2+ [periplasm]
   Genes: WP_023173615.1

26. Iron (III) transport via diffusion (extracellular to periplasm)
   Fe3+ [extracellular space] <-> Fe3+ [periplasm]
   Genes: WP_023173615.1

27. Formamide transport via diffusion extracellular to periplasm
   Formamide [extracellular space] <-> Formamide [periplasm]
   Genes: WP_023174675.1

28. Formate transport via diffusion (extracellular to periplasm)
   Formate [extracellular space] <-> Formate [periplasm]
   Genes: WP_023173615.1

29. D-glucose 1-phosphate transport via diffusion
   D-Glucose 1-phosphate [extracellular space] <-> D-Glucose 1-phosphate [periplasm]

30. D-galactose 1-phosphate transport via diffusion (extracellular to periplasm)
   Alpha-D-Galactose 1-phosphate [extracellular space] <-> Alpha-D-Galactose 1-phosphate [periplasm]

31. D-galactose transport via diffusion (extracellular to periplasm)
   D-Galactose [extracellular space] <-> D-Galactose [periplasm]

32. D-glucuronat transport via diffusion (extracellular to periplasm)
   D-Glucuronate [extracellular space] <-> D-Glucuronate [periplasm]
   Genes: WP_023173615.1

33. Glycerol transport via diffusion (extracellular to periplasm)
   Glycerol [extracellular space] <-> Glycerol [periplasm]
   Genes: WP_023173615.1

34. H2O transport via diffusion (extracellular to periplasm)
   H2O [extracellular space] <-> H2O [periplasm]
   Genes: WP_023173615.1 (can also be spontaneous)

35. Hydrogen transport via diffusion (extracellular to periplasm)
   H2 [extracellular space] <-> H2 [periplasm]
   Genes: WP_023173615.1

36. Proton transport via diffusion (extracellular to periplasm)
   H+ [extracellular space] <-> H+ [periplasm]
   Genes: WP_023173615.1

37. Hypoxanthine transport via diffusion (extracellular to periplasm)
   Hypoxanthine [extracellular space] <-> Hypoxanthine [periplasm]
   Genes: WP_023173615.1

38. Citrate transport via diffusion extracellular to periplasm
   Isocitrate [extracellular space] <-> Isocitrate [periplasm]
   Genes: WP_023174675.1

39. L-isoleucine transport via diffusion (extracellular to periplasm)
   L-Isoleucine [extracellular space] <-> L-Isoleucine [periplasm]
   Genes: WP_023173615.1

40. Isethionate transport via diffusion (extracellular to periplasm)
   Isethionic acid [extracellular space] <-> Isethionic acid [periplasm]
   Genes: WP_023173615.1

41. Potassium transport via diffusion (extracellular to periplasm)
   Potassium [extracellular space] <-> Potassium [periplasm]
   Genes: WP_023173615.1

42. L-leucine transport via diffusion (extracellular to periplasm)
   L-Leucine [extracellular space] <-> L-Leucine [periplasm]
   Genes: WP_023173615.1

43. Methanol transport via diffusion (extracellular to periplasm)
   Methanol [extracellular space] <-> Methanol [periplasm]
   Genes: WP_023173615.1

44. Magnesium (Mg+2) transport via diffusion (extracellular to periplasm)
   Magnesium [extracellular space] <-> Magnesium [periplasm]
   Genes: WP_023173615.1

45. Molybdate transport via diffusion (extracellular to periplasm)
   Molybdate [extracellular space] <-> Molybdate [periplasm]
   Genes: WP_023173615.1

46. Methanesulfonate transport via diffusion (extracellular to periplasm)
   Methanesulfonate [extracellular space] <-> Methanesulfonate [periplasm]
   Genes: WP_023173615.1

47. Sodium transport via diffusion (extracellular to periplasm)
   Sodium [extracellular space] <-> Sodium [periplasm]
   Genes: WP_023173615.1

48. Ammonia transport via diffusion (extracellular to periplasm)
   Ammonium [extracellular space] <-> Ammonium [periplasm]
   Genes: WP_023173615.1 (can also be spontaneous)

49. Nitrite transport via diffusion (extracellular to periplasm)
   Nitrite [extracellular space] <-> Nitrite [periplasm]
   Genes: WP_023173615.1

50. Nitrate transport via diffusion (extracellular to periplasm)
   Nitrate [extracellular space] <-> Nitrate [periplasm]
   Genes: WP_023173615.1

51. Oxaloacetate transport via diffusion extracellular to periplasm, EC 5.3.2.2
   Oxaloacetate [extracellular space] <-> Oxaloacetate [periplasm]
   Genes: WP_023174675.1

52. Phosphate transport via diffusion (extracellular to periplasm)
   Phosphate [extracellular space] <-> Phosphate [periplasm]
   Genes: WP_023173615.1

53. Propionate transport via diffusion
   Propionate (n-C3:0) [extracellular space] <-> Propionate (n-C3:0) [periplasm]
   Genes: WP_023173615.1

54. L-proline transport via diffusion (extracellular to periplasm)
   L-Proline [extracellular space] <-> L-Proline [periplasm]

55. Putrescine transport via diffusion (extracellular to periplasm)
   Putrescine [extracellular space] <-> Putrescine [periplasm]

56. Pyruvate transport via diffusion (extracellular to periplasm)
   Pyruvate [extracellular space] <-> Pyruvate [periplasm]
   Genes: WP_023173615.1

57. Raffinose transport transport via diffusion extracellular to periplasm
   Raffinose [extracellular space] <-> Raffinose [periplasm]
   Genes: WP_023174675.1

58. Ribose transport via diffusion (extracellular to periplasm)
   D-Ribose [extracellular space] <-> D-Ribose [periplasm]

59. Sulfite transport via diffusion (extracellular to periplasm)
   Sulfite [extracellular space] <-> Sulfite [periplasm]
   Genes: WP_023173615.1

60. Sulfate transport via diffusion (extracellular to periplasm)
   Sulfate [extracellular space] <-> Sulfate [periplasm]
   Genes: WP_023173615.1

61. Spermidine transport via diffusion (extracellular to periplasm)
   Spermidine [extracellular space] <-> Spermidine [periplasm]

62. Sulfoaceate transport via diffusion (extracellular to periplasm)
   Sulfoacetate [extracellular space] <-> Sulfoacetate [periplasm]
   Genes: WP_023173615.1

63. Taurine transport via diffusion (extracellular to periplasm)
   Taurine [extracellular space] <-> Taurine [periplasm]
   Genes: WP_023173615.1

64. Tetrathionate transport via diffusion extracellular to periplasm
   Tetrathionate [extracellular space] <-> Tetrathionate [periplasm]
   Genes: WP_023174675.1

65. L-threonine transport via diffusion (extracellular to periplasm)
   L-Threonine [extracellular space] <-> L-Threonine [periplasm]

66. Thiosulfate transport via diffusion (extracellular to periplasm)
   Thiosulfate [extracellular space] <-> Thiosulfate [periplasm]
   Genes: WP_023173615.1

67. L-valine transport via diffusion (extracellular to periplasm)
   L-Valine [extracellular space] <-> L-Valine [periplasm]
   Genes: WP_023173615.1

68. Zinc (Zn+2) transport via diffusion (extracellular to periplasm)
   Zinc [extracellular space] <-> Zinc [periplasm]
   Genes: WP_023173615.1